Organism: Streptomyces nodosus. Proteins placed by automatic annotation (unreviewed entries).

Member: aconitate hydratase (EC 4.2.1.3). Genes: acnA (SNOD_25645, A0A0B5DH48)
  citrate = D-threo-isocitrate [RHEA:10336]
Member: 3-isopropylmalate dehydratase (EC 4.2.1.33). Genes: leuC (SNOD_23605, A0A0B5DN45)
  (2R,3S)-3-isopropylmalate = (2S)-2-isopropylmalate [RHEA:32287]

Pathway: propanoate degradation (organic acid metabolism) in Streptomyces nodosus.
